One subsystem of 2763061.3 (emmamglass/ProbioticsAndWomensHealth), a genome-scale metabolic model of Roseburia lenta: 4 reactions and 16 genes.
The model file names no subsystems; reactions are grouped by the subsystem or pathway that their identifiers have in BiGG, VMH, KEGG or MetaCyc, so a group may be only a fragment of its pathway.
The model names genes by KEGG entries, such as mas:Mahau_2606. These are probably homologs, not this organism's own genes.

reaction | equation | compartment | EC | gene rule | PMID
R06099 | LacCer + H2O ⇌ alpha-D-Galactose + Glucocerebroside | cytosol | 3.2.1.23 | mas:Mahau_2606 or rto:RTO_24980 or cbei:LF65_01612 or fpr:FP2_10480 or pxv:FXF36_04125 or pxv:FXF36_13515 or tth:TT_P0220 or era:ERE_00680 or rho:RHOM_11405 or pbk:Back11_57910 or bhu:bhn_I1587 or lrs:PX52LOC_03356 | -
D-galactosyl-N-acylsphingosine galactohydrolase | Cerebroside + H2O ⇌ Ceramide + alpha-D-Galactose | cytosol | 3.2.1.46 | sze:AW14_13450 or wfu:AXE80_06115 | -
Digalactosylceramide galactohydrolase | Digalactosylceramide + H2O ⇌ beta D-Galactose + Cerebroside | cytosol | 3.2.1.22 | pxv:FXF36_13505 | -
Sulfatide sulfohydrolase | Sulfatide + H2O ⇌ Sulfate + H+ + Cerebroside | cytosol | 3.1.6.1, 3.1.6.8 | vir:X953_15095 | -

Subsystem: Sphingolipid metabolism